A KEGG organism pathway
Organism: Brenneria izadpanahii (Prokaryotes > Bacteria > Enterobacteria > Brenneria)
Projected from a reference pathway through KEGG orthologs, so not all of it need apply to this organism.

[Reactions]
3-Hydroxyanthranilate => Cinnavalininate. 2 3-Hydroxyanthranilate + 4 Oxygen <=> Cinnavalininate + 2 Superoxide + 2 Hydrogen peroxide + 2 H+ (R02670, EC 1.11.1.21, 1.11.1.6). Catalysed by catalase: HC231_17035; catalase-peroxidase: katG (HC231_23085).
(Indol-3-yl)acetamide => Indole-3-acetate. (Indol-3-yl)acetamide + H2O <=> Indole-3-acetate + Ammonia (R03096, EC 3.5.1.4). Catalysed by amidase: HC231_14885, HC231_00505, HC231_04310.
3-Indoleacetonitrile => Indole-3-acetate. 3-Indoleacetonitrile + 2 H2O <=> Indole-3-acetate + Ammonia (R03093, EC 3.5.5.1). Catalysed by nitrilase: HC231_07475, HC231_07710.
2-Oxoadipate => Glutaryl-CoA. 2-Oxoadipate + CoA + NAD+ <=> Glutaryl-CoA + CO2 + NADH + H+ (R01933, EC 1.2.1.-). Catalysed by dihydrolipoyl dehydrogenase: lpdA (HC231_03745); 2-oxoglutarate dehydrogenase E2 component (dihydrolipoamide succinyltransferase): odhB (HC231_16520).
Crotonoyl-CoA => (S)-3-Hydroxybutanoyl-CoA. (S)-3-Hydroxybutanoyl-CoA <=> Crotonoyl-CoA + H2O (R03026, EC 4.2.1.17). Catalysed by 3-hydroxyacyl-CoA dehydrogenase / enoyl-CoA hydratase / 3-hydroxybutyryl-CoA epimerase: fadJ (HC231_06970).
(S)-3-Hydroxybutanoyl-CoA => Acetoacetyl-CoA. (S)-3-Hydroxybutanoyl-CoA + NAD+ <=> Acetoacetyl-CoA + NADH + H+ (R01975, EC 1.1.1.35). Catalysed by 3-hydroxyacyl-CoA dehydrogenase / enoyl-CoA hydratase / 3-hydroxybutyryl-CoA epimerase: fadJ.
Acetoacetyl-CoA => Acetyl-CoA. 2 Acetyl-CoA <=> CoA + Acetoacetyl-CoA (R00238, EC 2.3.1.9). Catalysed by acetyl-CoA C-acetyltransferase: HC231_14515, HC231_14805, HC231_14830.

The pathway described above: Tryptophan metabolism - Brenneria izadpanahii
KEGG pathway biz00380
Class: Metabolism > Amino acid metabolism
